Fatty acid reduction for biolumincescence in Zunongwangia profunda SM-A87

Class: Lipid metabolism. Proteins placed by automatic annotation (unreviewed entries).

Member: long-chain-fatty-acyl-CoA reductase (EC 1.2.1.50). Genes: ZPR_2136 (D5BAU8)
  a long-chain fatty aldehyde + NADP(+) + CoA = a long-chain fatty acyl-CoA + NADPH + H(+) [RHEA:15437]
